Betaine biosynthesis via choline pathway in Mesorhizobium sangaii

Class: Amine and polyamine biosynthesis. Proteins placed by automatic annotation (unreviewed entries).

Sub-pathway: betaine aldehyde from choline (cytochrome c reductase route)
Step 1 of 1: choline dehydrogenase (EC 1.1.99.1). Genes: HNQ71_000850 (A0A841NZ14)
  choline + A = betaine aldehyde + AH2 [RHEA:17433]

Sub-pathway: betaine from betaine aldehyde
Step 1 of 1: betaine-aldehyde dehydrogenase (EC 1.2.1.8). Genes: betB (HNQ71_000851, A0A841NYT4)
  betaine aldehyde + NAD(+) + H2O = glycine betaine + NADH + 2 H(+) [RHEA:15305]
  betaine aldehyde + NADP(+) + H2O = glycine betaine + NADPH + 2 H(+) [RHEA:30067]

Not placed at a step:
Other members. Genes: betI (HNQ71_000847, A0A841P4P5), HNQ71_000562 (A0A841P4X5)
